L-isoleucine biosynthesis in Sulfurisphaera ohwakuensis

Class: Amino-acid biosynthesis. Proteins placed by automatic annotation (unreviewed entries).

Sub-pathway: L-isoleucine from 2-oxobutanoate
Step 1 of 4: acetolactate synthase (EC 2.2.1.6). Genes: D1869_08140 (A0A650CHC1)
  2 pyruvate + H(+) = (2S)-2-acetolactate + CO2 [RHEA:25249]
Step 2 of 4: ketol-acid reductoisomerase (NADP(+)) (EC 1.1.1.86); ketol-acid reductoisomerase [NAD(P)(+)] (EC 1.1.1.383); ketol-acid reductoisomerase (NAD(+)) (EC 1.1.1.382). Genes: ilvC (D1869_08130, A0A650CHX7)
  (2R)-2,3-dihydroxy-3-methylbutanoate + NADP(+) = (2S)-2-acetolactate + NADPH + H(+) [RHEA:22068]
  (2R,3R)-2,3-dihydroxy-3-methylpentanoate + NADP(+) = (S)-2-ethyl-2-hydroxy-3-oxobutanoate + NADPH + H(+) [RHEA:13493]
  (2R)-2,3-dihydroxy-3-methylbutanoate + NAD(+) = (2S)-2-acetolactate + NADH + H(+) [RHEA:30627]
Step 3 of 4: dihydroxy-acid dehydratase (EC 4.2.1.9). Genes: ilvD (D1869_11880, A0A650CJ93)
  (2R,3R)-2,3-dihydroxy-3-methylpentanoate = (S)-3-methyl-2-oxopentanoate + H2O [RHEA:27694]
  (2R)-2,3-dihydroxy-3-methylbutanoate = 3-methyl-2-oxobutanoate + H2O [RHEA:24809]

Not placed at a step:
Other members. Genes: D1869_12115 (A0A650CJI4)
